Organism: Pigmentiphaga H8, genome GCF_003854895.1 (Betaproteobacteria); 10 of 11 orthologous groups of one pathway present.

- PrsA, Phosphoribosylpyrophosphate synthetase (COG0462; EC 2.7.6.1): EGT29_RS01635 (WP_192901786.1, 316 aa)
- HisG, ATP phosphoribosyltransferase (COG0040; EC 2.4.2.17): EGT29_RS24865 (WP_124691509.1, 229 aa)
- HisI2, Phosphoribosyl-ATP pyrophosphohydrolase (COG0140; EC 3.6.1.31): EGT29_RS24830 (WP_124691502.1, 113 aa)
- HisI1, Phosphoribosyl-AMP cyclohydrolase (COG0139; EC 3.5.4.19): EGT29_RS24835 (WP_124691503.1, 141 aa)
- HisA, Phosphoribosylformimino-5-aminoimidazole carboxamide ribonucleotide (ProFAR) isomerase (COG0106; EC 5.3.1.16): EGT29_RS24845 (WP_124691505.1, 250 aa)
- HisF, Imidazole glycerol-phosphate, synthase subunit (COG0107; EC 4.3.2.10): EGT29_RS24840 (WP_124691504.1, 259 aa)
- HisH, Imidazole glycerol-phosphate synthase, glutamine amidotransferase subunit (COG0118; EC 4.3.2.10): EGT29_RS24850 (WP_124691506.1, 210 aa)
- HisB2, Imidazole glycerol-phosphate dehydratase (COG0131; EC 4.2.1.19): EGT29_RS24855 (WP_124691507.1, 195 aa)
- HisB1/GmhB, Histidinol phosphatase, HAD superfamily (COG0241; EC 3.1.3.15): EGT29_RS04115 (WP_124687825.1, 193 aa), EGT29_RS20495 (WP_124690706.1, 191 aa)
- HisD, Histidinol dehydrogenase (COG0141; EC 1.1.1.23): EGT29_RS24860 (WP_124691508.1, 437 aa)
Not found in this genome: HIS2 (COG1387)

Pathway or system: Histidine biosynthesis.
